Taurine and hypotaurine metabolism - Halobacillus salinarum
KEGG pathway hsan00430
Organism: Halobacillus salinarum (Prokaryotes > Bacteria > Bacilli > Halobacillus)
Genes are placed on KEGG's reference pathway by orthology. The organism may not use every step.
Only part of this genome's gene assignments is listed here.
Class: Metabolism > Metabolism of other amino acids

[Phosphate acetyltransferase-acetate kinase pathway, acetyl-CoA => acetate (module M00579, complete in this genome)]
Step 1: Acetyl-CoA <=> Acetyl phosphate. Acetyl-CoA + Orthophosphate <=> CoA + Acetyl phosphate (R00230, EC 2.3.1.8). Catalysed by phosphate acetyltransferase: pta (MUN89_04915).
Step 2: Acetyl phosphate <=> Acetate. ATP + Acetate <=> ADP + Acetyl phosphate (R00315, EC 2.7.2.1). Catalysed by acetate kinase: MUN89_09645.

[Further reactions]
  L-Glutamate => 2-Oxoglutarate. L-Glutamate + NAD+ + H2O <=> 2-Oxoglutarate + Ammonia + NADH + H+ (R00243, EC 1.4.1.2). Catalysed by glutamate dehydrogenase: MUN89_11955.
  Taurine => 5-L-Glutamyl-taurine. (5-L-Glutamyl)-peptide + Taurine <=> Peptide + 5-L-Glutamyl-taurine (R01687, EC 2.3.2.2). Catalysed by gamma-glutamyltranspeptidase / glutathione hydrolase: MUN89_20245.

[Modules complete in this genome]
  Phosphate acetyltransferase-acetate kinase pathway, acetyl-CoA => acetate (M00579)
